Fatty Acid Metabolism in Streptomyces ossamyceticus NRRL B 3822
Subsystem of EMBL GEMs Streptomyces ossamyceticus NRRL B 3822, a genome-scale metabolic model of Streptomyces ossamyceticus NRRL B 3822. It holds 13 reactions and 9 genes.
The model file names no subsystems; reactions are grouped by the subsystem or pathway that their identifiers have in BiGG, VMH, KEGG or MetaCyc, so a group may be only a fragment of its pathway.

reaction | equation | compartment | EC | gene rule | PMID
Palmitoyl CoA desaturase  n C160CoA   n C161CoA | H+ + NADPH + O2 + Palmitoyl-CoA (n-C16:0CoA) → 2 H2O + Hexadecenoyl-CoA (n-C16:1CoA) + NADP+ | cytosol | 1.14.19.1 | WP_055511856.1 | -
Stearoyl CoA desaturase  n C180CoA   n C181CoA | H+ + NADPH + O2 + Stearoyl-CoA (n-C18:0CoA) → 2 H2O + NADP+ + Octadecenoyl-CoA (n-C18:1CoA) | cytosol | 1.14.19.1 | WP_055515052.1 | -
FAO10 | ATP + 9 CoA + 7 FAD + 8 H2O + 8 NAD+ + Octadecenoate (n-C18:1) → 9 Acetyl-CoA + AMP + 7 FADH2 + 8 H+ + 8 NADH + Diphosphate | cytosol | - | WP_055522441.1 and WP_055522443.1 and WP_079058316.1 and WP_079058649.1 | -
FAO11 | ATP + 8 CoA + 6 FAD + 7 H2O + Hexadecenoate (n-C16:1) + 7 NAD+ → 8 Acetyl-CoA + AMP + 6 FADH2 + 7 H+ + 7 NADH + Diphosphate | cytosol | - | WP_055522441.1 and WP_055522443.1 and WP_079058316.1 and WP_079058649.1 | -
Fatty acid synthase  n C140 | Dodecanoate (n-C12:0) + 3 H+ + Malonyl-CoA + 2 NADPH → CO2 + CoA + H2O + 2 NADP+ + Tetradecanoate (n-C14:0) | cytosol | 2.3.1.85 | WP_055520193.1 | -
Fatty acid oxidation (tetradecanoate) | ATP + 7 CoA + 6 FAD + 6 H2O + 6 NAD+ + Tetradecanoate (n-C14:0) → 7 Acetyl-CoA + AMP + 6 FADH2 + 6 H+ + 6 NADH + Diphosphate | cytosol | - | WP_055522441.1 and WP_055522443.1 and WP_079058316.1 and WP_079058649.1 | -
Malonyl-CoA Decarboxylase cytoplasmic | H+ + Malonyl-CoA → Acetyl-CoA + CO2 | cytosol | 4.1.1.9 | WP_055515676.1 | -
PLCD | H2O + Phosphatidyl 1D myo inositol → 1,2-Diacyl-sn-glycerol (dihexadecanoyl, n-C16:0) + H+ + 1D-myo-Inositol 1-phosphate | cytosol | - | WP_055516011.1 | -
PLIPA1E160 | H2O + Phosphatidylethanolamine (dihexadecanoyl, n-C16:0) → 2-Acyl-sn-glycero-3-phosphoethanolamine (n-C16:0) + H+ + Hexadecanoate (n-C16:0) | cytosol | 3.1.1.32 | - | -
Fatty acid oxidation (n-C16:0) | ATP + 8 CoA + 7 FAD + 7 H2O + Hexadecanoate (n-C16:0) + 7 NAD+ → 8 Acetyl-CoA + AMP + 7 FADH2 + 7 H+ + 7 NADH + Diphosphate | cytosol | - | WP_055522441.1 and WP_055522443.1 and WP_079058316.1 and WP_079058649.1 | -
PLIPA1E180 | H2O + Phosphatidylethanolamine (dioctadecanoyl, n-C18:0) → 2-Acyl-sn-glycero-3-phosphoethanolamine (n-C18:0) + H+ + Octadecanoate (n-C18:0) | cytosol | 3.1.1.32 | - | -
Fatty acid oxidation (octadecanoate) | ATP + 9 CoA + 8 FAD + 8 H2O + 8 NAD+ + Octadecanoate (n-C18:0) → 9 Acetyl-CoA + AMP + 8 FADH2 + 8 H+ + 8 NADH + Diphosphate | cytosol | - | WP_055522441.1 and WP_055522443.1 and WP_079058316.1 and WP_079058649.1 | -
FAS200 | 3 H+ + Malonyl-CoA + 2 NADPH + Octadecanoate (n-C18:0) → CO2 + CoA + H2O + 2 NADP+ + Arachidic acid | cytosol | - | - | -